Pathway: Integrated stress response (ISR) signaling pathway - Polynucleobacter necessarius
KEGG pathway pne04156
Organism: Polynucleobacter necessarius (Prokaryotes > Bacteria > Betaproteobacteria > Polynucleobacter)
The steps and any description are KEGG's general ones. This genome's genes are matched to them by orthology.
Only part of this genome's gene assignments is listed here.
Class: Cellular Processes > Cell growth and death

Genes:
  Pnec_1484: molecular chaperone DnaK [K04043]
  Pnec_1518: chaperonin GroEL [K04077; EC 5.6.1.7]
